S-adenosyl-L-methionine biosynthesis in Sphenodon punctatus

Class: Amino-acid biosynthesis. Proteins placed by automatic annotation (unreviewed entries).

Sub-pathway: S-adenosyl-L-methionine from L-methionine
Step 1 of 1: methionine adenosyltransferase (EC 2.5.1.6). Genes: ENSSPUG00000003749.1 (A0A8D0GGC7), ENSSPUG00000009553.1 (A0A8D0GX23)
  L-methionine + ATP + H2O = S-adenosyl-L-methionine + phosphate + diphosphate [RHEA:21080]

Not placed at a step:
Other members. Genes: ENSSPUG00000012582.1 (A0A8D0L8D6)
